Polyprenyl Metabolism in Thalassobaculum salexigens DSM 19539
Subsystem of EMBL GEMs Thalassobaculum salexigens DSM 19539, a genome-scale metabolic model of Thalassobaculum salexigens DSM 19539. It holds 3 reactions and 2 genes.
The model file names no subsystems; reactions are grouped by the subsystem or pathway that their identifiers have in BiGG, VMH, KEGG or MetaCyc, so a group may be only a fragment of its pathway.

- Farnesyl diphosphate + 7 Isopentenyl diphosphate -> 7 Diphosphate + All trans Decaprenyl diphosphate in the cytosol. Decaprenyl synthase (EC 2.5.1.91), encoded by WP_028794584.1.
- Isopentenyl diphosphate + All trans Decaprenyl diphosphate -> Diphosphate + Undecaprenyl diphosphate in the cytosol. Undecaprenyl-diphosphate synthase, encoded by WP_028794584.1.
- 2-C-methyl-D-erythritol 2,4-cyclodiphosphate + H+ -> 1-hydroxy-2-methyl-2-(E)-butenyl 4-diphosphate + H2O in the cytosol. 2C-methyl-D-erythritol 2,4 cyclodiphosphate dehydratase, encoded by WP_028793513.1.